MapMan bin: External stimuli response > drought > stomatal closure signalling
Species: Petunia axillaris
Database: MapMan bin assignment (PLAZA 5.0)
Identifier: 26.5.1
Parent bin: External stimuli response > drought
Child terms with annotated genes: External stimuli response > drought > stomatal closure signalling > histone methylase (CAU1/PRMT5) (1); External stimuli response > drought > stomatal closure signalling > calcium sensor (CAS) (1)

External stimuli response > drought > stomatal closure signalling > histone methylase (CAU1/PRMT5) (1):
Peaxi162Scf00045g01452

External stimuli response > drought > stomatal closure signalling > calcium sensor (CAS) (1):
Peaxi162Scf00017g03030
